Path2Models BMID000000141103: Propanoate metabolism
Organism: Tribolium castaneum
18 reactions and 18 genes.
The model assigns no subsystems; reactions are grouped by the KEGG pathway of their KEGG reaction, so a group may be only a fragment of its pathway. Arrows are two-way because the pipeline did not curate directions.

1. Acetyl-CoA:acetyl-CoA C-acetyltransferase, EC 2.3.1.16, 2.3.1.9
   CoA + acetoacetyl-CoA(4-) <-> 2 acetyl-CoA(4-)  (intracellular)
   Genes: Acat2 or Acat1

2. 3-Oxopropanoate:NAD+ oxidoreductase (decarboxylating, CoA-acetylating), EC 1.2.1.-, 1.2.1.18, 1.2.1.27
   CoA + 3-oxopropanoate + NAD(+) <-> NADH(2-) + CO(2) + acetyl-CoA(4-)  (intracellular)
   Genes: LOC663091

3. 3-Oxopropanoate:NADP+ oxidoreductase (decarboxylating, CoA-acetylating), EC 1.2.1.-, 1.2.1.18
   CO(2) + acetyl-CoA(4-) + NADPH <-> CoA + 3-oxopropanoate + NADP(+)  (intracellular)
   Genes: LOC663091

4. beta-alanine:2-oxoglutarate aminotransferase, EC 2.6.1.19, 2.6.1.55
   3-oxopropanoate + L-glutamate <-> beta-alanine zwitterion + 2-oxoglutarate  (intracellular)
   Genes: LOC100142274 or LOC656992

5. L-Alanine:3-oxopropanoate aminotransferase, EC 2.6.1.18
   3-oxopropanoate + L-alanine zwitterion <-> beta-alanine zwitterion + pyruvate  (intracellular)
   Genes: LOC100142274 or LOC656992

6. 3-oxopropanoate:NADP+ oxidoreductase (CoA-malonylating), EC 1.2.1.-, 1.2.1.18, 1.2.1.75
   H(+) + malonyl-CoA(5-) + NADPH <-> CoA + 3-oxopropanoate + NADP(+)  (intracellular)
   Genes: LOC663091

7. Acetyl-CoA:carbon-dioxide ligase (ADP-forming), EC 6.4.1.2
   H(+) + malonyl-CoA(5-) + ADP + phosphate <-> acetyl-CoA(4-) + ATP + bicarbonate  (intracellular)
   Genes: ACC

8. Propanoyl-CoA:carbon-dioxide ligase (ADP-forming), EC 6.4.1.3
   H(+) + (S)-methylmalonyl-CoA(5-) + ADP + phosphate <-> ATP + bicarbonate + propionyl-CoA(4-)  (intracellular)
   Genes: LOC661503 or LOC663547

9. (S)-Methylmalonate semialdehyde:NAD+ oxidoreductase (CoA-propanoylating), EC 1.2.1.27
   CoA + NAD(+) + (S)-methylmalonate semialdehyde <-> NADH(2-) + CO(2) + propionyl-CoA(4-)  (intracellular)
   Genes: LOC663091

10. 3-Oxopropanoate:NAD+ oxidoreductase (decarboxylating, CoA-acetylating), EC 1.2.1.18
   H(+) + NADH(2-) + (R)-methylmalonyl-CoA(5-) <-> CoA + NAD(+) + (S)-methylmalonate semialdehyde  (intracellular)
   Genes: LOC663091

11. 2-Hydroxybutyrate:NAD+ oxidoreductase, EC 1.1.1.27
   H(+) + NADH(2-) + 2-oxobutanoate <-> 2-hydroxybutyrate + NAD(+)  (intracellular)
   Genes: Ldh

12. Propionyladenylate:CoA propionyltransferase, EC 6.2.1.1, 6.2.1.17
   H(+) + AMP + propionyl-CoA(4-) <-> CoA + propanoyl-AMP(1-)  (intracellular)
   Genes: LOC657761 or AcCoAS

13. ATP:propanoate adenylyltransferase, EC 2.8.3.1, 6.2.1.1, 6.2.1.17
   H(+) + ATP + propionate <-> diphosphate(3-) + propanoyl-AMP(1-)  (intracellular)
   Genes: LOC657761 or AcCoAS

14. Propanoyl-CoA:(acceptor) 2,3-oxidoreductase, EC 1.3.8.7, 1.3.99.3
   Electron-transferring flavoprotein + propionyl-CoA(4-) <-> a reduced electron-transfer flavoprotein + acryloyl-CoA(4-)  (intracellular)
   Genes: Mcad

15. 3-Hydroxypropionyl-CoA hydro-lyase, EC 4.2.1.116, 4.2.1.17
   H2O + acryloyl-CoA(4-) <-> 3-hydroxypropanoyl-CoA(4-)  (intracellular)
   Genes: LOC660433 or Mtpalpha

16. R03158, EC 3.1.2.4
   H(+) + CoA + 3-hydroxypropanoate <-> 3-hydroxypropanoyl-CoA(4-) + H2O  (intracellular)
   Genes: Hibch

17. Succinate:CoA ligase (ADP-forming), EC 6.2.1.4, 6.2.1.5
   ADP + phosphate + succinyl-CoA(5-) <-> CoA + succinate(2-) + ATP  (intracellular)
   Genes: ScsbetaA or Scsalpha1 or ScsbetaG

18. Succinate:CoA ligase (GDP-forming), EC 6.2.1.4
   H(+) + CoA + succinate(2-) + GTP <-> GDP(2-) + phosphate + succinyl-CoA(5-)  (intracellular)
   Genes: ScsbetaA or Scsalpha1 or ScsbetaG

Genes: ScsbetaA, Scsalpha1, ScsbetaG, Acat2, Acat1, LOC661503, LOC663547, LOC663091, LOC660433, Mtpalpha, Hibch, LOC100142274, LOC656992, ACC, LOC657761, AcCoAS, Mcad, Ldh